Terpenoid backbone biosynthesis - Mariniflexile litorale
KEGG pathway mlil00900
Organism: Mariniflexile litorale (Prokaryotes > Bacteria > Bacteroidota > Mariniflexile)
Genes are placed on KEGG's reference pathway by orthology. The organism may not use every step.
Only part of this genome's gene assignments is listed here.
Class: Metabolism > Metabolism of terpenoids and polyketides

[C10-C20 isoprenoid biosynthesis, bacteria (module M00364, complete in this genome)]
1) Dimethylallyl diphosphate + Isopentenyl diphosphate => Geranyl diphosphate. Dimethylallyl diphosphate + Isopentenyl diphosphate <=> Diphosphate + Geranyl diphosphate (R01658, EC 2.5.1.1). Catalysed by geranylgeranyl diphosphate synthase, type II: QLS71_008435.
2) Geranyl diphosphate + Isopentenyl diphosphate => trans,trans-Farnesyl diphosphate. Geranyl diphosphate + Isopentenyl diphosphate <=> Diphosphate + trans,trans-Farnesyl diphosphate (R02003, EC 2.5.1.10). Catalysed by geranylgeranyl diphosphate synthase, type II: QLS71_008435.
3) trans,trans-Farnesyl diphosphate + Isopentenyl diphosphate => Geranylgeranyl diphosphate. trans,trans-Farnesyl diphosphate + Isopentenyl diphosphate <=> Diphosphate + Geranylgeranyl diphosphate (R02061, EC 2.5.1.29). Catalysed by geranylgeranyl diphosphate synthase, type II: QLS71_008435.

[C5 isoprenoid biosynthesis, mevalonate pathway (module M00095, partly present)]
1) Acetyl-CoA <=> Acetoacetyl-CoA. 2 Acetyl-CoA <=> CoA + Acetoacetyl-CoA (R00238, EC 2.3.1.9). Catalysed by acetyl-CoA C-acetyltransferase: QLS71_000060.
2) Acetoacetyl-CoA + Acetyl-CoA => (S)-3-Hydroxy-3-methylglutaryl-CoA. Reaction R01978.
3) (S)-3-Hydroxy-3-methylglutaryl-CoA => (R)-Mevalonate. Reaction R02082.
4) (R)-Mevalonate => (R)-5-Phosphomevalonate. ATP + (R)-Mevalonate <=> ADP + (R)-5-Phosphomevalonate (R02245, EC 2.7.1.36). Catalysed by mevalonate kinase: QLS71_009700.
5) (R)-5-Phosphomevalonate => (R)-5-Diphosphomevalonate. Reaction R03245.
6) (R)-5-Diphosphomevalonate => Isopentenyl diphosphate. ATP + (R)-5-Diphosphomevalonate <=> ADP + Orthophosphate + Isopentenyl diphosphate + CO2 (R01121, EC 4.1.1.33). Catalysed by diphosphomevalonate decarboxylase: QLS71_009685.
7) Isopentenyl diphosphate <=> Dimethylallyl diphosphate (R01123, EC 5.3.3.2). Catalysed by isopentenyl-diphosphate Delta-isomerase: idi (QLS71_012730).

[Further reactions]
* (S)-3-Hydroxy-3-methylglutaryl-CoA <=> (R)-Mevalonate. (R)-Mevalonate + CoA + 2 NAD+ <=> (S)-3-Hydroxy-3-methylglutaryl-CoA + 2 NADH + 2 H+ (R02081, EC 1.1.1.88). Catalysed by hydroxymethylglutaryl-CoA reductase: QLS71_010440.
* D-Glyceraldehyde 3-phosphate + Pyruvate <=> 1-Deoxy-D-xylulose 5-phosphate. Pyruvate + D-Glyceraldehyde 3-phosphate <=> 1-Deoxy-D-xylulose 5-phosphate + CO2 (R05636, EC 2.2.1.7). Catalysed by 1-deoxy-D-xylulose-5-phosphate synthase: dxs (QLS71_008380).
* trans,trans-Farnesyl diphosphate => di-trans,poly-cis-Undecaprenyl diphosphate. trans,trans-Farnesyl diphosphate + 8 Isopentenyl diphosphate <=> di-trans,poly-cis-Undecaprenyl diphosphate + 8 Diphosphate (R06447, EC 2.5.1.31). Catalysed by undecaprenyl diphosphate synthase: QLS71_004930.
* trans,trans-Farnesyl diphosphate => all-trans-Octaprenyl diphosphate. trans,trans-Farnesyl diphosphate + 5 Isopentenyl diphosphate <=> all-trans-Octaprenyl diphosphate + 5 Diphosphate (R09248, EC 2.5.1.90). Catalysed by octaprenyl-diphosphate synthase: QLS71_004385.
* S-Farnesyl protein => Protein C-terminal S-farnesyl-L-cysteine. S-Farnesyl protein + H2O <=> Protein C-terminal S-farnesyl-L-cysteine + Peptide (R09845, EC 3.4.24.84). Catalysed by STE24 endopeptidase: QLS71_011490.

[Modules complete in this genome]
* C10-C20 isoprenoid biosynthesis, bacteria (M00364)
